Transport, extracellular in Rugamonas rubra ATCC 43154
Subsystem of EMBL GEMs Rugamonas rubra ATCC 43154, a genome-scale metabolic model of Rugamonas rubra ATCC 43154. It holds 29 reactions and 13 genes.
The model file names no subsystems; reactions are grouped by the subsystem or pathway that their identifiers have in BiGG, VMH, KEGG or MetaCyc, so a group may be only a fragment of its pathway.

1. Acetaldehyde reversible transport
   Acetaldehyde [extracellular space] <=> Acetaldehyde [cytosol]
   Genes: none (spontaneous)

2. D arabinose reversible transport
   D Arabinose [extracellular space] <=> D Arabinose [cytosol]

3. L arganine reversible transport via proton symport
   L-Arginine [extracellular space] + H+ [extracellular space] => L-Arginine [cytosol] + H+ [cytosol]
   Genes: WP_093383552.1

4. ARGtiDF
   L-Arginine [extracellular space] <=> L-Arginine [cytosol]
   Genes: WP_093389105.1

5. Aspartate transport via proton symport (2 H)
   L-Aspartate [extracellular space] + 2 H+ [extracellular space] => L-Aspartate [cytosol] + 2 H+ [cytosol]
   Genes: WP_093383795.1

6. Benzoate transport (diffusion)
   Benzoate [extracellular space] <=> Benzoate [cytosol]
   Genes: none (spontaneous)

7. Lysine/Cadaverine antiporter
   1,5-Diaminopentane [cytosol] + H+ [extracellular space] + L-Lysine [extracellular space] => H+ [cytosol] + L-Lysine [cytosol] + 1,5-Diaminopentane [extracellular space]

8. LYStiDF
   L-Lysine [extracellular space] <=> L-Lysine [cytosol]
   Genes: WP_093389105.1

9. CO2 transporter via diffusion
   CO2 [extracellular space] <=> CO2 [cytosol]
   Genes: none (spontaneous)

10. D lactate transport via proton symport
   H+ [extracellular space] + D-Lactate [extracellular space] <=> H+ [cytosol] + D-Lactate [cytosol]
   Genes: WP_093382788.1 or WP_093389774.1

11. Fumarate transport via proton symport (2 H)
   Fumarate [extracellular space] + 2 H+ [extracellular space] => Fumarate [cytosol] + 2 H+ [cytosol]
   Genes: WP_093383795.1

12. Glycolate transport via proton symport, reversible
   Glycolate [extracellular space] + H+ [extracellular space] <=> Glycolate [cytosol] + H+ [cytosol]
   Genes: WP_093382788.1 or WP_093389774.1

13. H2O transport via diffusion
   H2O [extracellular space] <=> H2O [cytosol]
   Genes: WP_093390840.1 (can also be spontaneous)

14. H2St
   Hydrogen sulfide [extracellular space] <=> Hydrogen sulfide [cytosol]
   Genes: none (spontaneous)

15. Lactose transport via proton symport
   H+ [extracellular space] + Lactose [extracellular space] <=> H+ [cytosol] + Lactose [cytosol]

16. L lactate reversible transport via proton symport
   H+ [extracellular space] + L-Lactate [extracellular space] <=> H+ [cytosol] + L-Lactate [cytosol]
   Genes: WP_093382788.1 or WP_093388785.1 or WP_093389774.1

17. Malate transport via proton symport (2 H)
   2 H+ [extracellular space] + L-Malate [extracellular space] => 2 H+ [cytosol] + L-Malate [cytosol]
   Genes: WP_093383795.1

18. Melibiose transport in via symport
   H+ [extracellular space] + Melibiose [extracellular space] => H+ [cytosol] + Melibiose [cytosol]

19. Ammonia reversible transport
   Ammonium [extracellular space] <=> Ammonium [cytosol]
   Genes: WP_093389854.1 (can also be spontaneous)

20. NMN permease
   NMN [extracellular space] => NMN [cytosol]
   Genes: WP_093389997.1

21. O2 transport  diffusion
   O2 [extracellular space] <=> O2 [cytosol]
   Genes: none (spontaneous)

22. Ornithine transport via diffusion
   Ornithine [extracellular space] <=> Ornithine [cytosol]
   Genes: WP_093389105.1

23. Phosphate reversible transport via symport
   H+ [extracellular space] + Phosphate [extracellular space] <=> H+ [cytosol] + Phosphate [cytosol]
   Genes: WP_093387871.1

24. L proline reversible transport via proton symport
   H+ [extracellular space] + L-Proline [extracellular space] <=> H+ [cytosol] + L-Proline [cytosol]
   Genes: WP_093388920.1

25. Pyridoxine transport via diffusion
   Pyridoxine [extracellular space] <=> Pyridoxine [cytosol]

26. Pyruvate transport in via proton symport
   H+ [extracellular space] + Pyruvate [extracellular space] <=> H+ [cytosol] + Pyruvate [cytosol]
   Genes: WP_093388785.1

27. Spermidine transport out via proton antiport
   Spermidine [cytosol] + H+ [extracellular space] => H+ [cytosol] + Spermidine [extracellular space]
   Genes: WP_093391221.1

28. Succinate transport via proton symport (2 H)
   2 H+ [extracellular space] + Succinate [extracellular space] => 2 H+ [cytosol] + Succinate [cytosol]
   Genes: WP_093383795.1

29. Succinate transport via proton symport
   H+ [extracellular space] + Succinate [extracellular space] <=> H+ [cytosol] + Succinate [cytosol]
   Genes: WP_093389143.1